phaeogem Pylaiella littoralis: glyoxylate assimilation
Organism: Pylaiella littoralis
4 reactions and 24 genes.

reaction | equation | compartment | EC | gene rule | PMID
(3S)-Citramalyl-CoA pyruvate-lyase | (3S)-citramalyl-CoA → pyruvate + acetyl-CoA | cytosol | - | P_littoralis_Contig14_29_1 | -
RXN0-5055 | acetyl-CoA + a [carboxyl-carrier protein dimer]-N6-carboxybiotinyl-L-lysine → malonyl-CoA + a [biotin carboxyl-carrier-protein dimer]-N6-biotinyl-L-lysine | cytosol | - | (P_littoralis_Contig1529_4_1) or (P_littoralis_Contig65_62_3) or (P_littoralis_Contig297_63_5) or (P_littoralis_Contig218_88_1) or (P_littoralis_Contig173_61_1) or (P_littoralis_Contig288_76_2) or (P_littoralis_Contig768_24_12) or (P_littoralis_Contig182_105_7) | -
biotin carboxylase | hydrogencarbonate + a [biotin carboxyl-carrier-protein dimer]-N6-biotinyl-L-lysine + ATP → phosphate + a [carboxyl-carrier protein dimer]-N6-carboxybiotinyl-L-lysine + ADP + H+ | cytosol | - | (P_littoralis_Contig67_35_5) or (P_littoralis_Contig297_63_5) or (P_littoralis_Contig218_88_1) or (P_littoralis_Contig173_61_1) or (P_littoralis_Contig288_76_2) or (P_littoralis_Contig2_106_1) or (P_littoralis_Contig33_86_2) or (P_littoralis_Contig182_105_7) or (P_littoralis_Contig333_9_1) | -
Carbonic acid hydro-lyase | hydrogencarbonate + H+ ⇌ CO2 + H2O | cytosol | - | (P_littoralis_Contig1055_1_1 and P_littoralis_Contig1055_8_3 and P_littoralis_Contig210_41_2) or (P_littoralis_Contig35_188_4) or (P_littoralis_Contig471_10_2) or (P_littoralis_Contig33_104_1) or (P_littoralis_Contig1055_8_3 and P_littoralis_Contig278_8_3 and P_littoralis_Contig278_21_1 and P_littoralis_Contig1055_1_1 and P_littoralis_Contig210_41_2 and P_littoralis_Contig884_31_1) or (P_littoralis_Contig215_38_3) or (P_littoralis_Contig278_8_3 and P_littoralis_Contig278_21_1) or (P_littoralis_Contig278_8_3 and P_littoralis_Contig278_21_1 and P_littoralis_Contig884_31_1) or (P_littoralis_Contig123_78_1) or (P_littoralis_Contig35_188_4 and P_littoralis_Contig471_10_2) | -

Genes: P_littoralis_Contig67_35_5, P_littoralis_Contig297_63_5, P_littoralis_Contig218_88_1, P_littoralis_Contig173_61_1, P_littoralis_Contig288_76_2, P_littoralis_Contig2_106_1, P_littoralis_Contig33_86_2, P_littoralis_Contig182_105_7, P_littoralis_Contig333_9_1, P_littoralis_Contig14_29_1, P_littoralis_Contig1529_4_1, P_littoralis_Contig65_62_3, P_littoralis_Contig768_24_12, P_littoralis_Contig1055_1_1, P_littoralis_Contig1055_8_3, P_littoralis_Contig210_41_2, P_littoralis_Contig35_188_4, P_littoralis_Contig471_10_2, P_littoralis_Contig33_104_1, P_littoralis_Contig278_8_3, P_littoralis_Contig278_21_1, P_littoralis_Contig884_31_1, P_littoralis_Contig215_38_3, P_littoralis_Contig123_78_1